External stimuli response > damage
Calamus simplicifolius, MapMan bin assignment (PLAZA 5.0)

Identifier: 26.8
Parent bin: External stimuli response
Child terms with annotated genes: External stimuli response > damage > Pep-elicitor peptide receptor kinase (PEPR) (2)

External stimuli response > damage > Pep-elicitor peptide receptor kinase (PEPR) (2):
CALSI_Maker00034306, CALSI_Maker00043127
